EMBL GEMs Mycobacterium mucogenicum CSUR P2099: Fatty acid activation
Organism: Mycobacterium mucogenicum CSUR P2099
6 reactions and 11 genes.
The model file names no subsystems; reactions are grouped by the subsystem or pathway that their identifiers have in BiGG, VMH, KEGG or MetaCyc, so a group may be only a fragment of its pathway.

reaction | equation | compartment | EC | gene rule | PMID
Fatty acid  CoA ligase  hexadecanoate | ATP + CoA + Hexadecanoate (n-C16:0) => AMP + Palmitoyl-CoA (n-C16:0CoA) + Diphosphate | cytosol | 6.2.1.3 | BN2644_RS01270 [WP_020100527_1] or BN2644_RS13515 [WP_020103507_1] or BN2644_RS24700 [WP_029120290_1] or BN2644_RS05330 [WP_053853918_1] or BN2644_RS11240 [WP_053854507_1] or BN2644_RS13670 [WP_053854759_1] or fadD12 [WP_053854775_1] or car [WP_053855018_1] or BN2644_RS26980 [WP_053856076_1] or WP_082371101.1 | -
Fatty acid  CoA ligase  hexadecenoate | ATP + CoA + Hexadecenoate (n-C16:1) => AMP + Hexadecenoyl-CoA (n-C16:1CoA) + Diphosphate | cytosol | - | BN2644_RS01270 [WP_020100527_1] or BN2644_RS11240 [WP_053854507_1] or BN2644_RS13670 [WP_053854759_1] or BN2644_RS26980 [WP_053856076_1] or WP_082371101.1 | -
Fatty acid  CoA ligase  octadecanoate | ATP + CoA + Octadecanoate (n-C18:0) => AMP + Diphosphate + Stearoyl-CoA (n-C18:0CoA) | cytosol | 6.2.1.3 | BN2644_RS01270 [WP_020100527_1] | -
Fatty acid  CoA ligase  octadecenoate | ATP + CoA + Octadecenoate (n-C18:1) => AMP + Octadecenoyl-CoA (n-C18:1CoA) + Diphosphate | cytosol | - | BN2644_RS01270 [WP_020100527_1] or BN2644_RS27415 [WP_020103249_1] or BN2644_RS11240 [WP_053854507_1] or BN2644_RS13670 [WP_053854759_1] or BN2644_RS26980 [WP_053856076_1] or WP_082371101.1 | -
Fatty-acid--CoA ligase | ATP + CoA + Arachidic acid => AMP + Diphosphate + Arachidyl coenzyme A | cytosol | - | BN2644_RS01270 [WP_020100527_1] | -
Fatty-acid--CoA ligase (octanoate) | ATP + CoA + Octanoate (n-C8:0) => AMP + Octanoyl-CoA (n-C8:0CoA) + Diphosphate | cytosol | 6.2.1.3 | BN2644_RS01270 [WP_020100527_1] or BN2644_RS13515 [WP_020103507_1] or car [WP_053855018_1] | -